MapMan bin: Photosynthesis > CAM/C4 photosynthesis
Species: Populus trichocarpa
Database: MapMan bin assignment (PLAZA 5.0)
Identifier: 1.4
Parent bin: Photosynthesis
Child terms with annotated genes: Photosynthesis > CAM/C4 photosynthesis > phosphoenolpyruvate (PEP) carboxylase activity (9); Photosynthesis > CAM/C4 photosynthesis > NAD-dependent malate dehydrogenase (4)

Photosynthesis > CAM/C4 photosynthesis > phosphoenolpyruvate (PEP) carboxylase activity (9):
LOC18095497 LOC18101605 LOC18102475 LOC7458241 LOC7472353 LOC7485946 LOC7487177 LOC7487701 LOC7489379

Photosynthesis > CAM/C4 photosynthesis > NAD-dependent malate dehydrogenase (4):
LOC18102471, LOC7453937, LOC7453939, LOC7467536
